Organism: Pseudomonas flexibilis. Proteins placed by automatic annotation (unreviewed entries).

Member: D-glycero-beta-D-manno-heptose-7-phosphate kinase (EC 2.7.1.167); D-glycero-beta-D-manno-heptose 1-phosphate adenylyltransferase (EC 2.7.7.70). Genes: hldE (PT85_10415, A0A0B3BU59)
  D-glycero-beta-D-manno-heptose 7-phosphate + ATP = D-glycero-beta-D-manno-heptose 1,7-bisphosphate + ADP + H(+) [RHEA:27473]
  D-glycero-beta-D-manno-heptose 1-phosphate + ATP + H(+) = ADP-D-glycero-beta-D-manno-heptose + diphosphate [RHEA:27465]
Member: lipid IVA 3-deoxy-D-manno-octulosonic acid transferase (EC 2.4.99.12). Genes: PT85_10510 (A0A0B3BVD5)
  lipid IVA (E. coli) + CMP-3-deoxy-beta-D-manno-octulosonate = alpha-Kdo-(2->6)-lipid IVA (E. coli) + CMP + H(+) [RHEA:28066]
Other members. Genes: PT85_10450 (A0A0B3BZ33)

Pathway: LPS core biosynthesis (bacterial outer membrane biogenesis) in Pseudomonas flexibilis.
